Organism: Saccharomyces cerevisiae S288C

Components:
1. SAF1 (SCF-associated factor 1, UniProt P38352)
2. AAH1 (Adenine deaminase, UniProt P53909)

Evidence: machine learning method evidence used in automatic assertion (ECO:0008004)

Complex: Predicted complex AAH1-SAF1
Complex Portal accession: CPX-26878